EMBL GEMs Asaia astilbis JCM 15831: Butanoate metabolism
Organism: Asaia astilbis JCM 15831
4 reactions and 2 genes.
The model file names no subsystems; reactions are grouped by the subsystem or pathway that their identifiers have in BiGG, VMH, KEGG or MetaCyc, so a group may be only a fragment of its pathway.

1. R R  butanediol dehydrogenase (BTDD_RR), EC 1.1.1.4
   NAD+ + R R 2 3 Butanediol <-> H+ + NADH + R Acetoin  (cytosol)
   Genes: WP_025823785.1

2. Acetoin dehydrogenase (ACTD), EC 1.1.1.303
   NAD+ + R Acetoin -> H+ + NADH + Diacetyl  (cytosol)
   Genes: WP_035774416.1

3. Acetoin dehydrogenase (ACTDa)
   NADP+ + R Acetoin -> H+ + NADPH + Diacetyl  (cytosol)
   Genes: WP_035774416.1

4. HCO3 equilibration reaction (HCO3E), EC 4.2.1.1
   CO2 + H2O <-> H+ + Bicarbonate  (cytosol)
   Genes: none (spontaneous)